Pathway: Porphyrin metabolism - Piscinibacter gummiphilus
KEGG pathway rgu00860
Organism: Piscinibacter gummiphilus (Prokaryotes > Bacteria > Betaproteobacteria > Piscinibacter)
Projected from a reference pathway through KEGG orthologs, so not all of it need apply to this organism.
Class: Metabolism > Metabolism of cofactors and vitamins

Porphyrins are a group of chemical compounds with the backbone ring structure consisting of four linked pyrrole units. Metal complexes of porphyrins, as well as those of corrinoids with the one-carbon shorter ring structure, play important biological roles. They include iron-containing heme, magnesium-containing chlorophyll, nickel-containing coenzyme F430 and cobalt-containing cobamide (such as vitamin B12 coenzyme) as shown in this map.

Heme biosynthesis, plants and bacteria, glutamate => heme (module M00121, complete in this genome)
(1) L-Glutamate => L-Glutamyl-tRNA(Glu). tRNA(Glu) + L-Glutamate + ATP <=> L-Glutamyl-tRNA(Glu) + Diphosphate + AMP (R05578, EC 6.1.1.17). Catalysed by glutamyl-tRNA synthetase: A4W93_11705.
(2) L-Glutamyl-tRNA(Glu) => (S)-4-Amino-5-oxopentanoate. L-Glutamyl-tRNA(Glu) + NADPH + H+ <=> (S)-4-Amino-5-oxopentanoate + tRNA(Glu) + NADP+ (R04109, EC 1.2.1.70). Catalysed by glutamyl-tRNA reductase: A4W93_24390.
(3) (S)-4-Amino-5-oxopentanoate => 5-Aminolevulinate. 5-Aminolevulinate <=> (S)-4-Amino-5-oxopentanoate (R02272, EC 5.4.3.8). Catalysed by glutamate-1-semialdehyde 2,1-aminomutase: A4W93_24000.
(4) 5-Aminolevulinate => Porphobilinogen. 2 5-Aminolevulinate <=> Porphobilinogen + 2 H2O (R00036, EC 4.2.1.24). Catalysed by porphobilinogen synthase: A4W93_26210.
(5) Porphobilinogen => Hydroxymethylbilane. 4 Porphobilinogen + H2O <=> Hydroxymethylbilane + 4 Ammonia (R00084, EC 2.5.1.61). Catalysed by hydroxymethylbilane synthase: A4W93_06345.
(6) Hydroxymethylbilane => Uroporphyrinogen III. Hydroxymethylbilane <=> Uroporphyrinogen III + H2O (R03165, EC 4.2.1.75). Catalysed by uroporphyrinogen-III synthase: A4W93_06350.
(7) Uroporphyrinogen III => Coproporphyrinogen III. Uroporphyrinogen III <=> Coproporphyrinogen III + 4 CO2 (R03197, EC 4.1.1.37). Catalysed by uroporphyrinogen decarboxylase: A4W93_27305.
(8) Coproporphyrinogen III => Protoporphyrinogen IX. Coproporphyrinogen III + Oxygen <=> Protoporphyrinogen IX + 2 CO2 + 2 H2O (R03220, EC 1.3.3.3). Catalysed by coproporphyrinogen III oxidase: A4W93_11270. Alternatively: Coproporphyrinogen III + 2 S-Adenosyl-L-methionine <=> Protoporphyrinogen IX + 2 CO2 + 2 L-Methionine + 2 5'-Deoxyadenosine (R06895, EC 1.3.98.3). Catalysed by oxygen-independent coproporphyrinogen III oxidase: A4W93_03975, A4W93_28815.
(9) Protoporphyrinogen IX => Protoporphyrin. Protoporphyrinogen IX + 3 Acceptor <=> Protoporphyrin + 3 Reduced acceptor (R12605, EC 1.3.99.-). Catalysed by protoporphyrinogen IX oxidase: A4W93_26205.
(10) Protoporphyrin => Heme. Protoporphyrin + Fe2+ <=> Heme + 2 H+ (R00310, EC 4.98.1.1). Catalysed by protoporphyrin/coproporphyrin ferrochelatase: A4W93_13400.

Further reactions
- Uroporphyrinogen III => Precorrin 2. 2 S-Adenosyl-L-methionine + Uroporphyrinogen III <=> 2 S-Adenosyl-L-homocysteine + Precorrin 2 (R03194, EC 2.1.1.107). Catalysed by uroporphyrin-III C-methyltransferase: A4W93_10930; uroporphyrin-III C-methyltransferase: A4W93_06355.
- Coproporphyrin III => Fe-coproporphyrin III. Fe-coproporphyrin III + 2 H+ <=> Coproporphyrin III + Fe2+ (R11329, EC 4.99.1.9). Catalysed by protoporphyrin/coproporphyrin ferrochelatase: A4W93_13400.
- Uroporphyrinogen I => Coproporphyrinogen I. Uroporphyrinogen I <=> Coproporphyrinogen I + 4 CO2 (R04972, EC 4.1.1.37). Catalysed by uroporphyrinogen decarboxylase: A4W93_27305.
- Heme => Heme O. Heme + H2O + trans,trans-Farnesyl diphosphate <=> Heme O + Diphosphate (R07411, EC 2.5.1.141). Catalysed by heme o synthase: A4W93_14950, A4W93_23720.

Other genes on the map
- A4W93_23725: cytochrome

Modules complete in this genome
- Heme biosynthesis, plants and bacteria, glutamate => heme (M00121)
- Cobalamin biosynthesis, cobyrinate a,c-diamide => cobalamin (M00122)
